# LOC104822417 targets

Organism: Tarenaya hassleriana
Source: PlantRegMap
Method: promoter motif matches that lie in conserved elements or pass the FunTFBS conservation filter

Targets with a functional binding site (FunTFBS) (52):
LOC104798338, LOC104799749, LOC104800656, LOC104801360, LOC104802013, LOC104802748, LOC104802925, LOC104803051, LOC104804183, LOC104805355, LOC104805855, LOC104806198, LOC104806737, LOC104808633, LOC104809901, LOC104810321, LOC104810870, LOC104811040, LOC104812126, LOC104813570, LOC104813626, LOC104813700, LOC104814335, LOC104814530, LOC104814809,
LOC104815551, LOC104816275, LOC104816725, LOC104816773, LOC104816786, LOC104816837, LOC104817195, LOC104817404, LOC104817431, LOC104817433, LOC104818667, LOC104821244, LOC104821628, LOC104821738, LOC104821856, LOC104822948, LOC104823793, LOC104824279, LOC104825046, LOC104825838, LOC104825841, LOC104825889, LOC104825972, LOC104825974, LOC104826284,
LOC104826656, LOC104826859

Targets with a motif in a conserved element (121):
LOC104811721, LOC104817524, LOC104806662, LOC104801372, LOC104826413, LOC104804690, LOC104822103, LOC104801482, LOC104800862, LOC104802367, LOC104824948, LOC104803324, LOC104815949, LOC104806542, LOC104802836, LOC104826182, LOC104800998, LOC104809217, LOC104808611, LOC104820342, LOC104809334, LOC104825154, LOC104819015, LOC104799284, LOC104817980,
LOC104800138, LOC104822135, LOC104801618, LOC104807052, LOC104827657, LOC104805180, LOC104805572, LOC104821239, LOC104800644, LOC104803579, TRNAP-UGG, LOC104823513, LOC104822404, LOC104805213, LOC104805226, LOC104818575, LOC104802783, LOC104826493, LOC104820335, LOC104802227, LOC104810458, LOC104803072, LOC104811273, LOC104810820, LOC104803811,
LOC104801545, LOC104817423, LOC104816684, LOC104813168, LOC104803262, LOC104798794, LOC104826523, LOC104798703, LOC104806565, LOC104826330, LOC104819336, LOC104813087, LOC104799605, LOC104800092, LOC104805432, LOC104808066, LOC104825852, LOC104806607, LOC104824621, LOC104814179, LOC104810104, LOC104823990, LOC104811230, LOC104810740, LOC104824598,
LOC104800657, LOC104808499, LOC104824506, LOC104799438, LOC104823491, LOC104808215, LOC104812762, LOC104811444, LOC104807660, LOC104819168, LOC104823259, LOC104815914, LOC104815175, LOC104824587, LOC104808059, LOC104825633, LOC104827748, LOC104803948, LOC104805930, LOC104818855, LOC104811909, LOC104818033, LOC104805445, LOC104808614, LOC104810783,
LOC104812579, LOC104824248, LOC104813007, LOC104802435, LOC104803552, LOC104820494, LOC104825645, LOC104822424, LOC104804895, LOC104814165, LOC104807171, LOC104803622, LOC104816530, LOC104824329, LOC104806473, LOC104820847, LOC104826181, LOC104820848, LOC104804149, LOC104813009, LOC104815769

Product: probable WRKY transcription factor 45
